# RNA processing > RNA modification > tRNA methylation > TRM11-TRM112 tRNA guanosine-methyltransferase complex > component TRM11

Organism: Glycine max
Source: MapMan bin assignment (PLAZA 5.0)

Genes assigned to this bin (2):
- LOC100790476 (tRNA (guanine(10)-N2)-methyltransferase homolog)
- LOC100814705 (tRNA (guanine(10)-N2)-methyltransferase homolog)

Identifier: 16.5.7.5.1
Parent bin: RNA processing > RNA modification > tRNA methylation > TRM11-TRM112 tRNA guanosine-methyltransferase complex
